Organism: Oryza minuta

Inferred computationally, by protein orthology, from the curated rice pathway; names of forms and residue numbers follow that pathway's proteins.

Steps:

(1) S-methyl-L-methionine+L-homocysteine->L-methionine
Equation: LHCYS + SMM → L-Met
Compartment: cytosol
Catalyst: homocysteine S-methyltransferase, S-adenosylmethionine-homocysteine S-methyltransferase activity (EC 2.1.1.10)
Where:
  LHCYS = L-homocysteine
  SMM = S-methyl-L-methionine zwitterion
  L-Met = L-methionine zwitterion
  homocysteine S-methyltransferase = any of MiLcomp130963_c0_seq1, Homologues of homocysteine S-methyltransferase protein (LOC_OS12G41390.1)
  Homologues of homocysteine S-methyltransferase protein (LOC_OS12G41390.1) = any of MiLcomp143466_c2_seq4, MiLcomp137421_c0_seq1, MiLcomp143466_c2_seq1, MiLcomp143466_c2_seq2
Follows, from another pathway: cystathionine beta-lyase

Members (5): MiLcomp130963_c0_seq1, MiLcomp137421_c0_seq1, MiLcomp143466_c2_seq1, MiLcomp143466_c2_seq2, MiLcomp143466_c2_seq4

Pathway: S-methylmethionine cycle
Plant Reactome R-OMI-1119349; GO: S-methylmethionine cycle (GO:0033528)

Parent pathway: Amino acid metabolism